Lipoprotein biosynthesis (signal peptide cleavage) in Hymenobacter roseosalivarius DSM 11622

Class: Protein modification. Proteins placed by automatic annotation (unreviewed entries).

Other members. Genes: lspA (SAMN00120144_2209, A0A1W1UNG3)
